Pathway: ABC transporters - Lacticaseibacillus zeae
KEGG pathway lze02010
Organism: Lacticaseibacillus zeae (Prokaryotes > Bacteria > Bacilli > Lacticaseibacillus)
Projected from a reference pathway through KEGG orthologs, so not all of it need apply to this organism.
Class: Environmental Information Processing > Membrane transport

The ATP-binding cassette (ABC) transporters form one of the largest known protein families, and are widespread in bacteria, archaea, and eukaryotes. They couple ATP hydrolysis to active transport of a wide variety of substrates such as ions, sugars, lipids, sterols, peptides, proteins, and drugs. The structure of a prokaryotic ABC transporter usually consists of three components; typically two integral membrane proteins each having six transmembrane segments, two peripheral proteins that bind and hydrolyze ATP, and a periplasmic (or lipoprotein) substrate-binding protein. Many of the genes for the three components form operons as in fact observed in many bacterial and archaeal genomes. On the other hand, in a typical eukaryotic ABC transporter, the membrane spanning protein and the ATP-binding protein are fused, forming a multi-domain protein with the membrane-spanning domain (MSD) and the nucleotide-binding domain (NBD).

Interactions and regulation (reference wiring, genes placed by orthology):
- Key: -> activation, -| inhibition, => induced expression, =| repressed expression, --- binding, -+- dissociation, ..> indirect effect, -/- lost interaction, ... state change.
- Orthophosphate is linked to the complex of pstB/KG087_04440 [pstB] + pstA + pstC + KG087_04420 [pstS]/KG087_06190 [pstS] (relation type not given)
- L-Glutamine is linked to the complex of KG087_14245 [glnQ] + KG087_14250 [glnH]/KG087_14255 [glnH] (relation type not given)
- Alkanesulfonate is linked to the complex of KG087_11640 [ssuB] + KG087_11645 [ssuC] + KG087_11625 [ssuA] (relation type not given)
- L-Aspartate/L-Glutamate/L-Glutamine is linked to the complex of KG087_09385 [peb1A] + KG087_09375 [peb1B]/KG087_09380 [peb1B] + KG087_09390 [peb1C] (relation type not given)
- Spermidine/Putrescine is linked to the complex of KG087_04730 [potA] + KG087_04735 [potB] + KG087_04740 [potC] + KG087_04745 [potD] (relation type not given)
- Bacitracin is linked to the complex of KG087_08350 [bceA] + KG087_08345 [bceB] (relation type not given)
- L-Arginine/L-Lysine/L-Histidine is linked to the complex of KG087_06460 [artQ]/KG087_14060 [artQ] + KG087_06465 [artR] (relation type not given)
- Maltose/Maltodextrin is linked to KG087_04660 [msmX] (relation type not given)
- Betaine/Choline/L-Proline is linked to the complex of KG087_10045 [proV] + KG087_10040 [proW] + KG087_10035 [proX] (relation type not given)
- Betaine/Choline/L-Proline is linked to the complex of KG087_00350 [opuA]/KG087_13030 [opuA] + KG087_00335 [opuBD]/KG087_00345 [opuBD] + KG087_00340 [opuC]/KG087_13035 [opuC] (relation type not given)
- Galactose oligosaccharide/Cyclomaltodextrin/Maltodextrin is linked to KG087_04660 [msmX] (relation type not given)
- L-Lysine is linked to the complex of KG087_14190 [lysY] + KG087_14185 [lysX1] (relation type not given)
- L-Valine/L-Leucine/L-Isoleucine is linked to the complex of KG087_01360 [livF] + KG087_01355 [livG] + KG087_01350 [livM] + KG087_01345 [livH] + KG087_01340 [livK] (relation type not given)
- Bacitracin is linked to the complex of KG087_06835 [braD] + KG087_06830 [braE] (relation type not given)
- Melibiose/Raffinose/Isomaltotriose is linked to KG087_04660 [msmX] (relation type not given)
- Mannitol/D-Sorbitol is linked to KG087_04660 [msmX] (relation type not given)
- D-Methionine is linked to the complex of KG087_05700 [metN] + KG087_05705 [metI] + KG087_02070 [metQ] group (KG087_02070 [metQ], KG087_05690 [metQ], KG087_05695 [metQ], KG087_14480 [metQ]) (relation type not given)
- Sucrose/Maltose/alpha,alpha-Trehalose is linked to KG087_04660 [msmX] (relation type not given)
- Oligopeptide is linked to the complex of KG087_09020 [oppF]/KG087_09615 [oppF] + KG087_09025 [oppD]/KG087_09620 [oppD] + KG087_09035 [oppC]/KG087_09625 [oppC] + KG087_09040 [oppB]/KG087_09630 [oppB] + KG087_00860 [oppA] group (KG087_00860 [oppA], KG087_01570 [oppA], KG087_02050 [oppA], KG087_05825 [oppA], KG087_09045 [oppA], KG087_09635 [oppA], KG087_13975 [oppA]) (relation type not given)
- Cellobiose is linked to KG087_04660 [msmX] (relation type not given)
- alpha-1,5-L-Arabinobiose/alpha-1,5-L-Arabinotriose/alpha-1,5-L-Arabinotetraose is linked to KG087_04660 [msmX] (relation type not given)
- Chitobiose is linked to KG087_04660 [msmX] (relation type not given)
- Manganese is linked to the complex of KG087_11535 [mntA] + KG087_11530 [mntB] + KG087_11525 [mntC] (relation type not given)
- D-Glucose/D-Mannose is linked to KG087_04660 [msmX] (relation type not given)
- Manganese/Zinc cation is linked to the complex of KG087_01675 [psaB] + KG087_01680 [psaC] + KG087_01685 [psaA] (relation type not given)
- AI-2/D-Ribose/D-Xylose is linked to the complex of KG087_01650 [rbsA] + rbsC + KG087_01660 [rbsB] (relation type not given)
- Biotin is linked to KG087_10370 [bioY] (relation type not given)
- Biotin is linked to the complex of KG087_01610 [ecfT]/KG087_01830 [ecfT]/KG087_11885 [ecfT] + KG087_11895 [ecfA1] + KG087_10370 [bioY] + KG087_11890 [ecfA2] (relation type not given)

Genes:
- KG087_11625: aliphatic sulfonate ABC transporter substrate-binding protein [K15553]
- KG087_11645: ABC transporter permease subunit [K15554]
- KG087_11640: ATP-binding cassette domain-containing protein [K15555; EC 7.6.2.14]
- KG087_04745: ABC transporter substrate-binding protein [K11069]
- KG087_04740: ABC transporter permease [K11070]
- KG087_04735: ABC transporter permease [K11071]
- KG087_04730: ABC transporter ATP-binding protein [K11072; EC 7.6.2.11]
- KG087_10035: glycine/betaine ABC transporter [K02002]
- KG087_10040: proline/glycine betaine ABC transporter permease [K02001]
- KG087_10045: glycine betaine/L-proline ABC transporter ATP-binding protein [K02000; EC 7.6.2.9]
- KG087_00340: osmoprotectant ABC transporter substrate-binding protein [K05845]
- KG087_13035: ABC transporter permease/substrate-binding protein [K05845]
- KG087_00335: ABC transporter permease [K05846]
- KG087_00345: ABC transporter permease [K05846]
- KG087_00350: betaine/proline/choline family ABC transporter ATP-binding protein [K05847; EC 7.6.2.9]
- KG087_13030: ABC transporter ATP-binding protein [K05847; EC 7.6.2.9]
- KG087_04660: ABC transporter ATP-binding protein [K10112; EC 7.5.2.-]
- KG087_01660: D-ribose ABC transporter substrate-binding protein [K10439]
- rbsC (KG087_01655): ribose ABC transporter permease [K10440]
- KG087_01650: sugar ABC transporter ATP-binding protein [K10441; EC 7.5.2.7]
- rbsD (KG087_01645): D-ribose pyranase [K06726; EC 5.4.99.62]
- KG087_04420: phosphate ABC transporter substrate-binding protein PstS family protein [K02040]
- KG087_06190: phosphate ABC transporter substrate-binding protein PstS family protein [K02040]
- pstC (KG087_04425): phosphate ABC transporter permease subunit PstC [K02037]
- pstA (KG087_04430): phosphate ABC transporter permease PstA [K02038]
- pstB (KG087_04435): phosphate ABC transporter ATP-binding protein [K02036; EC 7.3.2.1]
- KG087_04440: phosphate ABC transporter ATP-binding protein [K02036; EC 7.3.2.1]
- KG087_14250: amino acid ABC transporter substrate-binding protein/permease [K10036]
- KG087_14255: amino acid ABC transporter substrate-binding protein/permease [K10036]
- KG087_14245: amino acid ABC transporter ATP-binding protein [K10038; EC 7.4.2.1]
- KG087_09385: glutamate ABC transporter substrate-binding protein [K10039]
- KG087_09375: amino acid ABC transporter permease [K10040]
- KG087_09380: amino acid ABC transporter permease [K10040]
- KG087_09390: amino acid ABC transporter ATP-binding protein [K10041; EC 7.4.2.1]
- KG087_06460: ABC transporter substrate-binding protein/permease [K17077]
- KG087_14060: ABC transporter substrate-binding protein/permease [K17077]
- KG087_06465: amino acid ABC transporter ATP-binding protein [K23060; EC 7.4.2.1]
- KG087_14185: ABC transporter permease subunit [K17073]
- KG087_14190: amino acid ABC transporter ATP-binding protein [K17076]
- KG087_01340: ABC transporter substrate-binding protein [K01999]
- KG087_01345: branched-chain amino acid ABC transporter permease [K01997]
- KG087_01350: branched-chain amino acid ABC transporter permease [K01998]
- KG087_01355: ABC transporter ATP-binding protein [K01995]
- KG087_01360: ABC transporter ATP-binding protein [K01996]
- KG087_02070: ABC transporter substrate-binding protein [K02073]
- KG087_05690: MetQ/NlpA family ABC transporter substrate-binding protein [K02073]
- KG087_05695: MetQ/NlpA family ABC transporter substrate-binding protein [K02073]
- KG087_14480: MetQ/NlpA family ABC transporter substrate-binding protein [K02073]
- KG087_05705: ABC transporter permease [K02072]
- KG087_05700: ATP-binding cassette domain-containing protein [K02071]
- KG087_00860: peptide ABC transporter substrate-binding protein [K15580]
- KG087_01570: peptide ABC transporter substrate-binding protein [K15580]
- KG087_02050: peptide ABC transporter substrate-binding protein [K15580]
- KG087_05825: peptide ABC transporter substrate-binding protein [K15580]
- KG087_09045: peptide ABC transporter substrate-binding protein [K15580]
- KG087_09635: peptide ABC transporter substrate-binding protein [K15580]
- KG087_13975: peptide ABC transporter substrate-binding protein [K15580]
- KG087_09040: ABC transporter permease [K15581]
- KG087_09630: ABC transporter permease [K15581]
- KG087_09035: ABC transporter permease [K15582]
- KG087_09625: ABC transporter permease [K15582]
- KG087_09025: ABC transporter ATP-binding protein [K15583]
- KG087_09620: ABC transporter ATP-binding protein [K15583]
- KG087_09020: ABC transporter ATP-binding protein [K10823]
- KG087_09615: ABC transporter ATP-binding protein [K10823]
- KG087_11525: zinc ABC transporter substrate-binding protein [K19975]
- KG087_11530: metal ABC transporter permease [K19976]
- KG087_11535: metal ABC transporter ATP-binding protein [K19973; EC 7.2.2.5]
- KG087_01685: metal ABC transporter substrate-binding protein [K19971]
- KG087_01680: metal ABC transporter permease [K19972]
- KG087_01675: metal ABC transporter ATP-binding protein [K10830; EC 7.2.2.5]
- KG087_10370: BioY family transporter [K03523]
- KG087_01610: cobalt ABC transporter permease [K16785]
- KG087_01830: energy-coupling factor transporter transmembrane protein EcfT [K16785]
- KG087_11885: energy-coupling factor transporter transmembrane protein EcfT [K16785]
- KG087_11895: energy-coupling factor ABC transporter ATP-binding protein [K16786; EC 7.-.-.-]
- KG087_11890: energy-coupling factor ABC transporter ATP-binding protein [K16787; EC 7.-.-.-]
- KG087_08345: ABC transporter permease [K11632]
- KG087_08350: ABC transporter ATP-binding protein [K11631]
- KG087_06830: FtsX-like permease family protein [K19084]
- KG087_06835: ABC transporter ATP-binding protein [K19083]
- ftsX (KG087_04400): permease-like cell division protein FtsX [K09811]
- ftsE (KG087_04395): cell division ATP-binding protein FtsE [K09812]
- KG087_10480: hypothetical protein [K16919]
- KG087_10485: ABC transporter ATP-binding protein [K16921]
- KG087_07575: ATP-binding cassette domain-containing protein [K18889]
- KG087_07570: ABC transporter ATP-binding protein [K18890]
- KG087_09970: ABC transporter ATP-binding protein [K18104; EC 7.6.2.2]
- KG087_05550: ABC transporter ATP-binding protein [K18887]
- KG087_02005: ABC transporter ATP-binding protein [K18888]
- KG087_05555: ABC transporter ATP-binding protein [K18888]
- KG087_11340: peptide cleavage/export ABC transporter [K20344]
- KG087_11850: peptide cleavage/export ABC transporter [K20344]
- cydC (KG087_10290): thiol reductant ABC exporter subunit CydC [K16012]
- cydD (KG087_10295): thiol reductant ABC exporter subunit CydD [K16013]
- abc-f (KG087_02920): ABC-F type ribosomal protection protein [K19350]
